Pyridoxal phosphate biosynthesis in Acetomicrobium mobile DSM 13181

Genome GCF_000266925.1 (Synergistota); 4 of 8 orthologous groups present.

- PdxB, 4-phosphoerythronate dehydrogenase (COG1052; EC 1.1.1.290): ANAMO_RS07665 (WP_014807381.1, 328 aa)
- dxs, Deoxyxylulose-5-phosphate synthase (COG1154; EC 2.2.1.7): ANAMO_RS04230 (WP_041459917.1, 618 aa)
- pdxA, 4-hydroxy-L-threonine phosphate dehydrogenase PdxA (COG1995; EC 1.1.1.262): ANAMO_RS06525 (WP_014807158.1, 330 aa)
- SNZ1, Pyridoxal 5'-phosphate synthase subunit PdxS (COG0214; EC 4.3.3.6): ANAMO_RS01145 (WP_014806131.1, 281 aa)
Not found in this genome: pdxJ (COG0854), pdxK (COG2240), pdxH (COG0259), SNZ2 (COG0311)
